MapMan bin: External stimuli response > temperature
Species: Sorghum bicolor
Database: MapMan bin assignment (PLAZA 5.0)
Identifier: 26.4
Parent bin: External stimuli response
Child terms with annotated genes: External stimuli response > temperature > sensing and signalling (3); External stimuli response > temperature > heat response (5); External stimuli response > temperature > cold response (11)

External stimuli response > temperature > sensing and signalling (3):
LOC8072126, LOC8081072, LOC8086214

External stimuli response > temperature > heat response (5):
- LOC8060849 (heat stress transcription factor A-1)
- LOC8066281 (chaperone protein ClpB2, chloroplastic)
- LOC8067531 (chaperone protein ClpB1)
- LOC8075917 (uncharacterized LOC8075917)
- LOC8079407 (chaperone protein ClpB3, mitochondrial)

External stimuli response > temperature > cold response (11):
LOC8059393 LOC8064787 LOC8066796 LOC8066848 LOC8068258 LOC8071152 LOC8072275 LOC8074687 LOC8076694 LOC8082581 LOC8083204
